Organism: Drosophila melanogaster

Inferred computationally, by protein orthology, from the curated human pathway; names of forms and residue numbers follow that pathway's proteins.

Steps in order:

1. a long-chain fatty acid(out) = a long-chain fatty acid(in)
Reaction: LCFA(-) [extracellular region] → LCFA(-) [cytosol]
Catalyst: Homologues of 4xPalmC-CD36 [plasma membrane], long-chain fatty acid transmembrane transporter activity (EC 7.6.2.4)
Where:
  LCFA(-) = long-chain fatty acid anion
  Homologues of 4xPalmC-CD36 = any of 4xPalmC-CD36 (dsb), 4xPalmC-CD36 (pes), 4xPalmC-CD36 (Snmp2), 4xPalmC-CD36 (crq), 4xPalmC-CD36 (ninaD), BcDNA:RE68569 (CG40006), 4xPalmC-CD36 (CG3829), 4xPalmC-CD36 (Snmp1), BcDNA:GH08773 (CG10345), Dmel\CG31741, Dmel\CG7227, santa-maria {S-palmitoyl-L-cysteine at 3, S-palmitoyl-L-cysteine at 464, S-palmitoyl-L-cysteine at 466, S-palmitoyl-L-cysteine at 7}, 4xPalmC-CD36 (emp), 4xPalmC-CD36 (CG2736)
  4xPalmC-CD36 (dsb): with S-palmitoyl-L-cysteine at 3, S-palmitoyl-L-cysteine at 464, S-palmitoyl-L-cysteine at 466, S-palmitoyl-L-cysteine at 7
  4xPalmC-CD36 (pes): with S-palmitoyl-L-cysteine at 3, S-palmitoyl-L-cysteine at 464, S-palmitoyl-L-cysteine at 466, S-palmitoyl-L-cysteine at 7
  4xPalmC-CD36 (Snmp2): with S-palmitoyl-L-cysteine at 3, S-palmitoyl-L-cysteine at 464, S-palmitoyl-L-cysteine at 466, S-palmitoyl-L-cysteine at 7
  4xPalmC-CD36 (crq): with S-palmitoyl-L-cysteine at 3, S-palmitoyl-L-cysteine at 464, S-palmitoyl-L-cysteine at 466, S-palmitoyl-L-cysteine at 7
  4xPalmC-CD36 (ninaD): with S-palmitoyl-L-cysteine at 3, S-palmitoyl-L-cysteine at 464, S-palmitoyl-L-cysteine at 466, S-palmitoyl-L-cysteine at 7
  BcDNA:RE68569 (CG40006): with S-palmitoyl-L-cysteine at 3, S-palmitoyl-L-cysteine at 464, S-palmitoyl-L-cysteine at 466, S-palmitoyl-L-cysteine at 7
  4xPalmC-CD36 (CG3829): with S-palmitoyl-L-cysteine at 3, S-palmitoyl-L-cysteine at 464, S-palmitoyl-L-cysteine at 466, S-palmitoyl-L-cysteine at 7
  4xPalmC-CD36 (Snmp1): with S-palmitoyl-L-cysteine at 3, S-palmitoyl-L-cysteine at 464, S-palmitoyl-L-cysteine at 466, S-palmitoyl-L-cysteine at 7
  BcDNA:GH08773 (CG10345): with S-palmitoyl-L-cysteine at 3, S-palmitoyl-L-cysteine at 464, S-palmitoyl-L-cysteine at 466, S-palmitoyl-L-cysteine at 7
  Dmel\CG31741: with S-palmitoyl-L-cysteine at 3, S-palmitoyl-L-cysteine at 464, S-palmitoyl-L-cysteine at 466, S-palmitoyl-L-cysteine at 7
  Dmel\CG7227: with S-palmitoyl-L-cysteine at 3, S-palmitoyl-L-cysteine at 464, S-palmitoyl-L-cysteine at 466, S-palmitoyl-L-cysteine at 7
  4xPalmC-CD36 (emp): with S-palmitoyl-L-cysteine at 3, S-palmitoyl-L-cysteine at 464, S-palmitoyl-L-cysteine at 466, S-palmitoyl-L-cysteine at 7
  4xPalmC-CD36 (CG2736): with S-palmitoyl-L-cysteine at 3, S-palmitoyl-L-cysteine at 464, S-palmitoyl-L-cysteine at 466, S-palmitoyl-L-cysteine at 7
References, PMID: 15677505
Leads to: step 2

2. a long-chain fatty acid + ATP + CoA => a long-chain fatty acyl-CoA + AMP + diphosphate
Reaction: ATP + LCFA(-) + CoA-SH → LCFA-CoA + AMP + PPi
Location: cytosol
Catalyst: Acsl(1-720) [mitochondrial outer membrane], palmitoyl-CoA ligase activity
Where:
  CoA-SH = coenzyme A(4-)
  LCFA-CoA = long-chain fatty acyl-CoA(4-)
References, PMID: 28193492
Leads on, in another pathway, to: CPT1B transfers PALM to CAR; CPT1A transfers PALM to CAR

Members (15): Acsl, CG10345, CG2736, CG31741, CG3829, CG40006, CG7227, Snmp1, Snmp2, crq, dsb, emp, ninaD, pes, santa-maria

Name of the pathway: Intracellular metabolism of fatty acids regulates insulin secretion
Reactome R-DME-434313; GO: fatty acid metabolic process (GO:0006631)

Parent pathway: Free fatty acids regulate insulin secretion

References, PMID: 15677505, 28193492, 29565831